Protein biosynthesis > translation initiation > Pre-Initiation Complex (PIC) module > eIF2 Met-tRNA binding factor activity > eIF2-regulatory factor (eIF5C)
Helianthus annuus, MapMan bin assignment (PLAZA 5.0)

Identifier: 17.4.1.2.4
Parent bin: Protein biosynthesis > translation initiation > Pre-Initiation Complex (PIC) module > eIF2 Met-tRNA binding factor activity

Genes assigned to this bin (3):
- HanXRQChr01g0006971
- HanXRQChr07g0194781
- HanXRQChr14g0454791
